Pentose phosphate pathway in Actinokineospora terrae DSM 44260
Subsystem of EMBL GEMs Actinokineospora terrae DSM 44260, a genome-scale metabolic model of Actinokineospora terrae DSM 44260. It holds 11 reactions and 10 genes.
The model file names no subsystems; reactions are grouped by the subsystem or pathway that their identifiers have in BiGG, VMH, KEGG or MetaCyc, so a group may be only a fragment of its pathway.

1. Glucose 6-phosphate dehydrogenase, EC 1.1.1.49
   D-Glucose 6-phosphate + NADP+ ⇌ 6-phospho-D-glucono-1,5-lactone + H+ + NADPH  (cytosol)
   Genes: WP_092780326.1

2. 6-phosphogluconolactonase, EC 3.1.1.31
   6-phospho-D-glucono-1,5-lactone + H2O → 6-Phospho-D-gluconate + H+  (cytosol)
   Genes: WP_092774315.1 or WP_092780332.1

3. 6-phosphogluconate dehydratase, EC 4.2.1.12
   6-Phospho-D-gluconate → 2-Dehydro-3-deoxy-D-gluconate 6-phosphate + H2O  (cytosol)
   Genes: WP_092783814.1

4. 2-dehydro-3-deoxy-phosphogluconate aldolase, EC 4.1.2.55
   2-Dehydro-3-deoxy-D-gluconate 6-phosphate → Glyceraldehyde 3-phosphate + Pyruvate  (cytosol)
   Genes: WP_092783511.1

5. Transaldolase, EC 2.2.1.2
   Glyceraldehyde 3-phosphate + Sedoheptulose 7-phosphate ⇌ D-Erythrose 4-phosphate + D-Fructose 6-phosphate  (cytosol)
   Genes: WP_092780320.1

6. Transketolase, EC 2.2.1.1
   D-Erythrose 4-phosphate + D-Xylulose 5-phosphate ⇌ D-Fructose 6-phosphate + Glyceraldehyde 3-phosphate  (cytosol)
   Genes: WP_092781083.1

7. Transketolase, EC 2.2.1.1
   Alpha-D-Ribose 5-phosphate + D-Xylulose 5-phosphate ⇌ Glyceraldehyde 3-phosphate + Sedoheptulose 7-phosphate  (cytosol)
   Genes: WP_092781083.1

8. Phosphogluconate dehydrogenase, EC 1.1.1.44
   6-Phospho-D-gluconate + NADP+ → CO2 + NADPH + D-Ribulose 5-phosphate  (cytosol)
   Genes: WP_092786675.1

9. Ribulose 5-phosphate 3-epimerase, EC 5.1.3.1
   D-Ribulose 5-phosphate ⇌ D-Xylulose 5-phosphate  (cytosol)
   Genes: WP_092781095.1

10. Ribose-5-phosphate isomerase, EC 5.3.1.6
   Alpha-D-Ribose 5-phosphate ⇌ D-Ribulose 5-phosphate  (cytosol)
   Genes: WP_092777189.1

11. Glucose 6 phosphate isomerase, EC 5.3.1.9
   D-Glucose 6-phosphate ⇌ Beta D glucose 6 phosphate  (cytosol)

Genes: WP_092783511.1, WP_092783814.1, WP_092780326.1, WP_092786675.1, WP_092774315.1, WP_092780332.1, WP_092781095.1, WP_092777189.1, WP_092780320.1, WP_092781083.1